Pathway: Mannose type O-glycan biosynthesis - Streptomyces scabiei
KEGG pathway scb00515
Organism: Streptomyces scabiei (Prokaryotes > Bacteria > Actinomycetota > Streptomyces)
Genes are placed on KEGG's reference pathway by orthology. The organism may not use every step.
Class: Metabolism > Glycan biosynthesis and metabolism

Reactions:
Dolichyl phosphate D-mannose + [Protein]-L-serine => (Man)1 (Ser/Thr)1. Dolichyl phosphate D-mannose + [Protein]-L-serine <=> Dolichyl phosphate + G13027 (R07620, EC 2.4.1.109). Catalysed by dolichyl-phosphate-mannose-protein mannosyltransferase: SCAB_53791, SCAB_80731.
